Ether lipid biosynthesis in Ramphastos sulfuratus

Class: Glycerolipid metabolism. Proteins placed by automatic annotation (unreviewed entries).

Member: alkylglycerone-phosphate synthase (EC 2.5.1.26). Genes: Agps_1 (RAMSUL_R13416, A0A852BP82), Agps_2 (RAMSUL_R13417, A0A852BR07), Agps_0 (RAMSUL_R13415, A0A852BRK8)
  a long chain fatty alcohol + a 1-acylglycerone 3-phosphate = a 1-O-alkylglycerone 3-phosphate + a long-chain fatty acid + H(+) [RHEA:36171]
